One subsystem of Gut microbiome atlas model msp_1906, a genome-scale metabolic model of unclassified Anaerostipes (metagenomic species pangenome msp_1906): 4 reactions.
The model file names no subsystems; reactions are grouped by the subsystem or pathway that their identifiers have in BiGG, VMH, KEGG or MetaCyc, so a group may be only a fragment of its pathway.

1. rxn03644, EC 5.-.-.-
   D-arabino-6-Phospho-hex-3-ulose <-> D-fructose-6-phosphate  (cytosol)

2. ATP:D-fructose-6-phosphate 1-phosphotransferase, EC 2.7.1.11
   ATP + D-fructose-6-phosphate -> ADP + D-fructose-1,6-bisphosphate  (cytosol)

3. D-Fructose-1,6-bisphosphate D-glyceraldehyde-3-phosphate-lyase, EC 4.1.2.13
   D-fructose-1,6-bisphosphate <-> Glycerone-phosphate + Glyceraldehyde3-phosphate  (cytosol)

4. rxn07849, EC 1.2.99.5
   H2O + Formylmethanofuran <-> Formate + Methanofuran  (cytosol)

Subsystem: Methane metabolism